# Glycine, serine and threonine metabolism - Candidatus Thiothrix singaporensis
KEGG pathway this00260
Organism: Candidatus Thiothrix singaporensis (Prokaryotes > Bacteria > other Gammaproteobacteria > Thiothrix)
Projected from a reference pathway through KEGG orthologs, so not all of it need apply to this organism.
Class: Metabolism > Amino acid metabolism

Serine is derived from 3-phospho-D-glycerate, an intermediate of glycolysis, and glycine is derived from serine. Threonine is an essential amino acid, which animals cannot synthesize. In bacteria and plants, threonine is derived from aspartate.

[Threonine biosynthesis, aspartate => homoserine => threonine (module M00018, complete in this genome)]
1) L-Aspartate => 4-Phospho-L-aspartate. ATP + L-Aspartate <=> ADP + 4-Phospho-L-aspartate (R00480, EC 2.7.2.4). Catalysed by aspartate kinase: HZT40_09835.
2) 4-Phospho-L-aspartate => L-Aspartate 4-semialdehyde. L-Aspartate 4-semialdehyde + Orthophosphate + NADP+ <=> 4-Phospho-L-aspartate + NADPH + H+ (R02291, EC 1.2.1.11). Catalysed by aspartate-semialdehyde dehydrogenase: asd (HZT40_22705), HZT40_16710.
3) L-Aspartate 4-semialdehyde <=> L-Homoserine. L-Homoserine + NAD+ <=> L-Aspartate 4-semialdehyde + NADH + H+ (R01773, EC 1.1.1.3). Catalysed by homoserine dehydrogenase: HZT40_10300. Alternatively: L-Homoserine + NADP+ <=> L-Aspartate 4-semialdehyde + NADPH + H+ (R01775, EC 1.1.1.3). Catalysed by homoserine dehydrogenase: HZT40_10300.
4) L-Homoserine => O-Phospho-L-homoserine. ATP + L-Homoserine <=> ADP + O-Phospho-L-homoserine (R01771, EC 2.7.1.39). Catalysed by homoserine kinase type II: HZT40_22850.
5) O-Phospho-L-homoserine => L-Threonine. O-Phospho-L-homoserine + H2O <=> L-Threonine + Orthophosphate (R01466, EC 4.2.3.1). Catalysed by threonine synthase: HZT40_10295.

[Glycine cleavage system (module M00621, complete in this genome)]
1) Glycine + Lipoylprotein <=> [Protein]-S8-aminomethyldihydrolipoyllysine + CO2 (R03425, EC 1.4.4.2). Catalysed by glycine cleavage system P protein (glycine dehydrogenase): gcvP (HZT40_14310).
2) [Protein]-S8-aminomethyldihydrolipoyllysine + Tetrahydrofolate <=> Dihydrolipoylprotein + 5,10-Methylenetetrahydrofolate + Ammonia (R04125, EC 2.1.2.10). Catalysed by glycine cleavage system T protein (aminomethyltransferase): gcvT (HZT40_14320).
3) Dihydrolipoylprotein => Lipoylprotein. Dihydrolipoylprotein + NAD+ <=> Lipoylprotein + NADH + H+ (R03815, EC 1.8.1.4). Catalysed by dihydrolipoyl dehydrogenase: lpdA (HZT40_18165), lpdA (HZT40_08380).
4) From the substrate of step 2: Glycine + Tetrahydrofolate => Ammonia + 5,10-Methylenetetrahydrofolate. Glycine + Tetrahydrofolate + NAD+ <=> 5,10-Methylenetetrahydrofolate + Ammonia + CO2 + NADH + H+ (R01221, EC 1.4.1.27). Catalysed by glycine cleavage system P protein (glycine dehydrogenase): gcvP; dihydrolipoyl dehydrogenase: lpdA; glycine cleavage system T protein (aminomethyltransferase): gcvT; glycine cleavage system H protein: gcvH (HZT40_14315).

[Serine biosynthesis, glycerate-3P => serine (module M00020, partly present)]
1) 3-Phospho-D-glycerate <=> 3-Phosphonooxypyruvate. 3-Phospho-D-glycerate + NAD+ <=> 3-Phosphonooxypyruvate + NADH + H+ (R01513, EC 1.1.1.95). Catalysed by D-3-phosphoglycerate dehydrogenase / 2-oxoglutarate reductase: HZT40_06675.
2) 3-Phosphonooxypyruvate <=> O-Phospho-L-serine. O-Phospho-L-serine + 2-Oxoglutarate <=> 3-Phosphonooxypyruvate + L-Glutamate (R04173, EC 2.6.1.52). Catalysed by phosphoserine aminotransferase: serC (HZT40_06670).
3) O-Phospho-L-serine => L-Serine. Reaction R00582. No gene is listed for this step.

[Further reactions]
* Glycine <=> L-Serine. 5,10-Methylenetetrahydrofolate + Glycine + H2O <=> Tetrahydrofolate + L-Serine (R00945, EC 2.1.2.1). Catalysed by glycine hydroxymethyltransferase: HZT40_05080.
* L-Serine => Pyruvate. L-Serine <=> Pyruvate + Ammonia (R00220, EC 4.3.1.19). Catalysed by threonine dehydratase: ilvA (HZT40_23120), ilvA (HZT40_00115).
* Glycine <=> Glyoxylate. Glycine + 2-Oxoglutarate <=> Glyoxylate + L-Glutamate (R00372, EC 2.6.1.44). Catalysed by alanine-glyoxylate transaminase / serine-glyoxylate transaminase / serine-pyruvate transaminase: HZT40_15910, HZT40_05590.
* Guanidinoacetate => Creatine. S-Adenosyl-L-methionine + Guanidinoacetate <=> S-Adenosyl-L-homocysteine + Creatine (R01883, EC 2.1.1.2). Catalysed by guanidinoacetate N-methyltransferase: HZT40_06130.
* L-Threonine => 2-Oxobutanoate. L-Threonine <=> 2-Oxobutanoate + Ammonia (R00996, EC 4.3.1.19). Catalysed by threonine dehydratase: ilvA.
* L-Serine <=> Hydroxypyruvate. L-Serine + Pyruvate <=> Hydroxypyruvate + L-Alanine (R00585, EC 2.6.1.51). Catalysed by alanine-glyoxylate transaminase / serine-glyoxylate transaminase / serine-pyruvate transaminase: HZT40_15910, HZT40_05590.
* L-Serine <=> Glycine. L-Serine + Glyoxylate <=> Hydroxypyruvate + Glycine (R00588, EC 2.6.1.45). Catalysed by alanine-glyoxylate transaminase / serine-glyoxylate transaminase / serine-pyruvate transaminase: HZT40_15910, HZT40_05590.
* L-Serine => Phosphatidylserine. CDP-diacylglycerol + L-Serine <=> CMP + Phosphatidylserine (R01800, EC 2.7.8.8). Catalysed by CDP-diacylglycerol---serine O-phosphatidyltransferase: pssA (HZT40_03880).
* L-Serine => L-Tryptophan. L-Serine + Indoleglycerol phosphate <=> L-Tryptophan + D-Glyceraldehyde 3-phosphate + H2O (R02722, EC 4.2.1.20). Catalysed by tryptophan synthase beta chain: HZT40_05015.
* D-Glycerate <=> Hydroxypyruvate. D-Glycerate + NAD+ <=> Hydroxypyruvate + NADH + H+ (R01388, EC 1.1.1.29). Catalysed by glycerate dehydrogenase: HZT40_05580.
* D-Glycerate => 2-Phospho-D-glycerate. D-Glycerate + ATP <=> 2-Phospho-D-glycerate + ADP (R08572, EC 2.7.1.165). Catalysed by glycerate 2-kinase: HZT40_12330.
* 2-Phospho-D-glycerate <=> 3-Phospho-D-glycerate (R01518, EC 5.4.2.12). Catalysed by 2,3-bisphosphoglycerate-independent phosphoglycerate mutase: HZT40_20180.

[Compounds on the reference map, across all species]
CO2; Ammonia; Pyruvate; Glycine; Glyoxylate; L-Aspartate; L-Serine; L-Tryptophan; L-Cysteine; Tetrahydrofolate; 2-Oxobutanoate; Choline; 5,10-Methylenetetrahydrofolate; Hydroxypyruvate; L-Threonine; 3-Phospho-D-glycerate; Sarcosine; D-Glycerate; L-Homoserine; Creatine; 5-Aminolevulinate; L-Aspartate 4-semialdehyde; Methylglyoxal; Betaine aldehyde; Guanidinoacetate; 2-Phospho-D-glycerate; Betaine; D-Serine; 1,3-Diaminopropane; O-Phospho-L-serine; N,N-Dimethylglycine; O-Phospho-L-homoserine; [Protein]-S8-aminomethyldihydrolipoyllysine; Aminoacetone; Lipoylprotein; L-Cystathionine; Phosphatidylserine; Dihydrolipoylprotein; 4-Phospho-L-aspartate; (R)-1-Aminopropan-2-ol; 3-Phosphonooxypyruvate; L-2,4-Diaminobutanoate; L-2-Amino-3-oxobutanoic acid; L-Allothreonine; Ectoine; N(gamma)-Acetyldiaminobutyrate; 5-Hydroxyectoine; N(alpha)-Acetyl-L-2,4-diaminobutyrate

[Modules complete in this genome]
* Threonine biosynthesis, aspartate => homoserine => threonine (M00018)
* Glycine cleavage system (M00621)

[Related pathways]
* Glycolysis / Gluconeogenesis; Citrate cycle (TCA cycle); Purine metabolism; Alanine, aspartate and glutamate metabolism; Cysteine and methionine metabolism; Valine, leucine and isoleucine biosynthesis; Lysine biosynthesis; Arginine and proline metabolism; Cyanoamino acid metabolism; D-Amino acid metabolism; Glycerophospholipid metabolism; Pyruvate metabolism; Glyoxylate and dicarboxylate metabolism; Propanoate metabolism; Methane metabolism; Porphyrin metabolism; Sulfur metabolism
